# Terpenoid backbone biosynthesis - Oryza sativa japonica (Japanese rice)
KEGG pathway osa00900
Organism: Oryza sativa japonica (Japanese rice) (Eukaryotes > Plants > Monocots > Grass family)
The steps and any description are KEGG's general ones. This genome's genes are matched to them by orthology.
Class: Metabolism > Metabolism of terpenoids and polyketides

Terpenoids, also known as isoprenoids, are a large class of natural products consisting of isoprene (C5) units. There are two biosynthetic pathways, the mevalonate pathway and the non-mevalonate pathway or the MEP/DOXP pathway, for the terpenoid building blocks: isopentenyl diphosphate (IPP) and dimethylallyl diphosphate (DMAPP). The action of prenyltransferases then generates higher-order building blocks: geranyl diphosphate (GPP), farsenyl diphosphate (FPP), and geranylgeranyl diphosphate (GGPP), which are the precursors of monoterpenoids (C10), sesquiterpenoids (C15), and diterpenoids (C20), respectively. Condensation of these building blocks gives rise to the precursors of sterols (C30) and carotenoids (C40). The MEP/DOXP pathway is absent in higher animals and fungi, but in green plants the MEP/DOXP and mevalonate pathways co-exist in separate cellular compartments. The MEP/DOXP pathway, operating in the plastids, is responsible for the formation of essential oil monoterpenes and linalyl acetate, some sesquiterpenes, diterpenes, and carotenoids and phytol. The mevalonate pathway, operating in the cytosol, gives rise to triterpenes, sterols, and most sesquiterpenes.

C5 isoprenoid biosynthesis, non-mevalonate pathway (module M00096, complete in this genome):
1. D-Glyceraldehyde 3-phosphate + Pyruvate <=> 1-Deoxy-D-xylulose 5-phosphate. Pyruvate + D-Glyceraldehyde 3-phosphate <=> 1-Deoxy-D-xylulose 5-phosphate + CO2 (R05636, EC 2.2.1.7). Catalysed by 1-deoxy-D-xylulose-5-phosphate synthase: CLA1 (4338768), 4340090, DXPS (4342614).
2. 1-Deoxy-D-xylulose 5-phosphate => 2-C-Methyl-D-erythritol 4-phosphate. 2-C-Methyl-D-erythritol 4-phosphate + NADP+ <=> 1-Deoxy-D-xylulose 5-phosphate + NADPH + H+ (R05688, EC 1.1.1.267). Catalysed by 1-deoxy-D-xylulose-5-phosphate reductoisomerase: DXR (4326153).
3. 2-C-Methyl-D-erythritol 4-phosphate => 4-(Cytidine 5'-diphospho)-2-C-methyl-D-erythritol. 2-C-Methyl-D-erythritol 4-phosphate + CTP <=> 4-(Cytidine 5'-diphospho)-2-C-methyl-D-erythritol + Diphosphate (R05633, EC 2.7.7.60). Catalysed by 2-C-methyl-D-erythritol 4-phosphate cytidylyltransferase: CMS (9266653).
4. 4-(Cytidine 5'-diphospho)-2-C-methyl-D-erythritol => 2-Phospho-4-(cytidine 5'-diphospho)-2-C-methyl-D-erythritol. 4-(Cytidine 5'-diphospho)-2-C-methyl-D-erythritol + ATP <=> 2-Phospho-4-(cytidine 5'-diphospho)-2-C-methyl-D-erythritol + ADP (R05634, EC 2.7.1.148). Catalysed by 4-diphosphocytidyl-2-C-methyl-D-erythritol kinase: CDPMEK (4327968).
5. 2-Phospho-4-(cytidine 5'-diphospho)-2-C-methyl-D-erythritol => 2-C-Methyl-D-erythritol 2,4-cyclodiphosphate. 2-Phospho-4-(cytidine 5'-diphospho)-2-C-methyl-D-erythritol <=> 2-C-Methyl-D-erythritol 2,4-cyclodiphosphate + CMP (R05637, EC 4.6.1.12). Catalysed by 2-C-methyl-D-erythritol 2,4-cyclodiphosphate synthase: ISPF (4330320).
6. 2-C-Methyl-D-erythritol 2,4-cyclodiphosphate => 1-Hydroxy-2-methyl-2-butenyl 4-diphosphate. 2-C-Methyl-D-erythritol 2,4-cyclodiphosphate + 2 Reduced ferredoxin <=> 1-Hydroxy-2-methyl-2-butenyl 4-diphosphate + H2O + 2 Oxidized ferredoxin (R08689, EC 1.17.7.1). Catalysed by (E)-4-hydroxy-3-methylbut-2-enyl-diphosphate synthase: ISPG (4329911). Alternatively: 1-Hydroxy-2-methyl-2-butenyl 4-diphosphate + H2O + Oxidized flavodoxin <=> 2-C-Methyl-D-erythritol 2,4-cyclodiphosphate + Reduced flavodoxin (R10859, EC 1.17.7.3). Catalysed by (E)-4-hydroxy-3-methylbut-2-enyl-diphosphate synthase: ISPG.
7. 1-Hydroxy-2-methyl-2-butenyl 4-diphosphate => Isopentenyl diphosphate. 1-Hydroxy-2-methyl-2-butenyl 4-diphosphate + 2 Reduced ferredoxin + 2 H+ <=> Isopentenyl diphosphate + 2 Oxidized ferredoxin + H2O (R05884, EC 1.17.7.4). Catalysed by 4-hydroxy-3-methylbut-2-en-1-yl diphosphate reductase: ISPH (4334003).
8. Isopentenyl diphosphate <=> Dimethylallyl diphosphate (R01123, EC 5.3.3.2). Catalysed by isopentenyl-diphosphate Delta-isomerase: 4338791, 4343523.

C5 isoprenoid biosynthesis, mevalonate pathway (module M00095, complete in this genome):
1. Acetyl-CoA <=> Acetoacetyl-CoA. 2 Acetyl-CoA <=> CoA + Acetoacetyl-CoA (R00238, EC 2.3.1.9). Catalysed by acetyl-CoA C-acetyltransferase: 4326136, 4346520.
2. Acetoacetyl-CoA + Acetyl-CoA => (S)-3-Hydroxy-3-methylglutaryl-CoA. (S)-3-Hydroxy-3-methylglutaryl-CoA + CoA <=> Acetyl-CoA + H2O + Acetoacetyl-CoA (R01978, EC 2.3.3.10). Catalysed by hydroxymethylglutaryl-CoA synthase: 4331418, 4346215, 4347614.
3. (S)-3-Hydroxy-3-methylglutaryl-CoA => (R)-Mevalonate. (R)-Mevalonate + CoA + 2 NADP+ <=> (S)-3-Hydroxy-3-methylglutaryl-CoA + 2 NADPH + 2 H+ (R02082, EC 1.1.1.34). Catalysed by hydroxymethylglutaryl-CoA reductase (NADPH): HMG3 (4346017), 4347443, HMG1 (9272427).
4. (R)-Mevalonate => (R)-5-Phosphomevalonate. ATP + (R)-Mevalonate <=> ADP + (R)-5-Phosphomevalonate (R02245, EC 2.7.1.36). Catalysed by mevalonate kinase: 4348331.
5. (R)-5-Phosphomevalonate => (R)-5-Diphosphomevalonate. ATP + (R)-5-Phosphomevalonate <=> ADP + (R)-5-Diphosphomevalonate (R03245, EC 2.7.4.2). Catalysed by phosphomevalonate kinase: 4332275.
6. (R)-5-Diphosphomevalonate => Isopentenyl diphosphate. ATP + (R)-5-Diphosphomevalonate <=> ADP + Orthophosphate + Isopentenyl diphosphate + CO2 (R01121, EC 4.1.1.33). Catalysed by diphosphomevalonate decarboxylase: 112936091, 4328034.
7. Isopentenyl diphosphate <=> Dimethylallyl diphosphate. Reaction R01123 (4338791, 4343523), as in step 8 of module M00096.

C10-C20 isoprenoid biosynthesis, bacteria (module M00364, complete in this genome):
1. Dimethylallyl diphosphate + Isopentenyl diphosphate => Geranyl diphosphate. Dimethylallyl diphosphate + Isopentenyl diphosphate <=> Diphosphate + Geranyl diphosphate (R01658, EC 2.5.1.1). Catalysed by farnesyl diphosphate synthase: 4323892, 4324245, 4337260, 4337261, 4339489; geranylgeranyl diphosphate synthase, type II: 4330260, 4343721, 9272383; geranyl diphosphate synthase: OsSPS1 (4341844), 9272514.
2. Geranyl diphosphate + Isopentenyl diphosphate => trans,trans-Farnesyl diphosphate. Geranyl diphosphate + Isopentenyl diphosphate <=> Diphosphate + trans,trans-Farnesyl diphosphate (R02003, EC 2.5.1.10). Catalysed by farnesyl diphosphate synthase: 4323892, 4324245, 4337260, 4337261, 4339489; geranylgeranyl diphosphate synthase, type II: 4330260, 4343721, 9272383.
3. trans,trans-Farnesyl diphosphate + Isopentenyl diphosphate => Geranylgeranyl diphosphate. trans,trans-Farnesyl diphosphate + Isopentenyl diphosphate <=> Diphosphate + Geranylgeranyl diphosphate (R02061, EC 2.5.1.29). Catalysed by geranylgeranyl diphosphate synthase, type II: 4330260, 4343721, 9272383.

Further reactions:
* Isopentenyl phosphate => Isopentenyl diphosphate. ATP + Isopentenyl phosphate <=> ADP + Isopentenyl diphosphate (R10093, EC 2.7.4.26). Catalysed by isopentenyl phosphate kinase: 4326891.
* 1-Hydroxy-2-methyl-2-butenyl 4-diphosphate => Dimethylallyl diphosphate. Dimethylallyl diphosphate + 2 Oxidized ferredoxin + H2O <=> 1-Hydroxy-2-methyl-2-butenyl 4-diphosphate + 2 Reduced ferredoxin + 2 H+ (R08210, EC 1.17.7.4). Catalysed by 4-hydroxy-3-methylbut-2-en-1-yl diphosphate reductase: ISPH.
* Geranyl diphosphate => all-trans-Nonaprenyl diphosphate. Geranyl diphosphate + 7 Isopentenyl diphosphate <=> all-trans-Nonaprenyl diphosphate + 7 Diphosphate (R09250, EC 2.5.1.84). Catalysed by all-trans-nonaprenyl-diphosphate synthase: 4351957, OsJ_19688 (9267741).
* trans,trans-Farnesyl diphosphate => ditrans,polycis-Polyprenyl diphosphate. trans,trans-Farnesyl diphosphate + n Isopentenyl diphosphate <=> ditrans,polycis-Polyprenyl diphosphate + n Diphosphate (R05556, EC 2.5.1.87). Catalysed by ditrans,polycis-polyprenyl diphosphate synthase: 4324755, 4328624, 4331944, 4340251, 4343863.
* (2E,6E)-Farnesol => trans,trans-Farnesyl phosphate. (2E,6E)-Farnesol + CTP <=> trans,trans-Farnesyl phosphate + CDP (R09849, EC 2.7.1.216). Catalysed by farnesol kinase: 4327435, 4349551, 4351259.
* trans,trans-Farnesyl diphosphate => S-Farnesyl protein. trans,trans-Farnesyl diphosphate + Protein-cysteine <=> S-Farnesyl protein + Diphosphate (R09844, EC 2.5.1.58). Catalysed by protein farnesyltransferase subunit beta: 4327880; protein farnesyltransferase/geranylgeranyltransferase type-1 subunit alpha: 4347566.
* S-Farnesyl protein => Protein C-terminal S-farnesyl-L-cysteine. S-Farnesyl protein + H2O <=> Protein C-terminal S-farnesyl-L-cysteine + Peptide (R09845, EC 3.4.24.84). Catalysed by STE24 endopeptidase: FACE-1 (4330318); intramembrane prenyl-peptidase: 9268853.
* Protein C-terminal S-farnesyl-L-cysteine => Protein C-terminal S-farnesyl-L-cysteine methyl ester. S-Adenosyl-L-methionine + Protein C-terminal S-farnesyl-L-cysteine <=> S-Adenosyl-L-homocysteine + Protein C-terminal S-farnesyl-L-cysteine methyl ester (R04496, EC 2.1.1.100). Catalysed by protein-S-isoprenylcysteine O-methyltransferase: 4336894.
* Protein C-terminal S-farnesyl-L-cysteine methyl ester => Protein C-terminal S-farnesyl-L-cysteine. Protein C-terminal S-farnesyl-L-cysteine + Methanol <=> Protein C-terminal S-farnesyl-L-cysteine methyl ester + H2O (R09846, EC 3.1.1.-). Catalysed by prenylcysteine alpha-carboxyl methylesterase: IMCEL2 (4326560), IMCE (4339700), IMCEL1 (4342018).
* Farnesylcysteine => 2-trans,6-trans-Farnesal. Farnesylcysteine + Oxygen + H2O <=> 2-trans,6-trans-Farnesal + L-Cysteine + Hydrogen peroxide (R09562, EC 1.8.3.5, 1.8.3.6). Catalysed by prenylcysteine oxidase / farnesylcysteine lyase: 136356124.
* (2E,6E)-Farnesol <=> 2-trans,6-trans-Farnesal. (2E,6E)-Farnesol + NAD+ <=> 2-trans,6-trans-Farnesal + NADH + H+ (R10412, EC 1.1.1.354). Catalysed by NAD+-dependent farnesol dehydrogenase: 9269735, 9272175.
* Geranylgeranyl diphosphate => Phytyl diphosphate. Geranylgeranyl diphosphate + 3 H+ + 3 NADPH <=> Phytyl diphosphate + 3 NADP+ (R02063, EC 1.3.1.83). Catalysed by geranylgeranyl diphosphate/geranylgeranyl-bacteriochlorophyllide a reductase: 4326207, CHLP (4330711).
* Geranylgeranyl diphosphate => all-trans-Nonaprenyl diphosphate. Geranylgeranyl diphosphate + 5 Isopentenyl diphosphate <=> all-trans-Nonaprenyl diphosphate + 5 Diphosphate (R09251, EC 2.5.1.85). Catalysed by all-trans-nonaprenyl-diphosphate synthase: 4351957, OsJ_19688.

Compounds on the reference map, across all species:
Pyruvate; Acetyl-CoA; D-Glyceraldehyde 3-phosphate; Isopentenyl diphosphate; Dimethylallyl diphosphate; Acetoacetyl-CoA; Geranyl diphosphate; Geranylgeranyl diphosphate; (S)-3-Hydroxy-3-methylglutaryl-CoA; (R)-Mevalonate; trans,trans-Farnesyl diphosphate; (R)-5-Phosphomevalonate; (2E,6E)-Farnesol; (R)-5-Diphosphomevalonate; all-trans-Hexaprenyl diphosphate; cis-1,4-Polyisoprene; 2-trans,6-trans-Farnesal; all-trans-Nonaprenyl diphosphate; all-trans-Octaprenyl diphosphate; all-trans-Heptaprenyl diphosphate; all-trans-Pentaprenyl diphosphate; Protein C-terminal S-farnesyl-L-cysteine; di-trans,poly-cis-Undecaprenyl diphosphate; Protein C-terminal S-farnesyl-L-cysteine methyl ester; Phytyl diphosphate; ditrans,polycis-Polyprenyl diphosphate; Polyprenol; 2-C-Methyl-D-erythritol 4-phosphate; 4-(Cytidine 5'-diphospho)-2-C-methyl-D-erythritol; 2-Phospho-4-(cytidine 5'-diphospho)-2-C-methyl-D-erythritol; 1-Deoxy-D-xylulose 5-phosphate; 2-C-Methyl-D-erythritol 2,4-cyclodiphosphate; 1-Hydroxy-2-methyl-2-butenyl 4-diphosphate; Isoprene; 2-cis,6-trans-Farnesyl diphosphate; all-trans-Decaprenyl diphosphate; trans,octacis-Decaprenyl diphosphate; Farnesylcysteine; 2-cis,6-cis-Farnesyl diphosphate; tritrans,heptacis-Undecaprenyl diphosphate; trans,polycis-Polyprenyl diphosphate; S-Farnesyl protein; trans,trans-Farnesyl phosphate; Isopentenyl phosphate; (R)-Mevalonate 3-phosphate; (R)-Mevalonate 3,5-bisphosphate; trans-Anhydromevalonate 5-phosphate

Modules complete in this genome:
* C10-C20 isoprenoid biosynthesis, bacteria (M00364)
* C10-C20 isoprenoid biosynthesis, plants (M00366)
* C5 isoprenoid biosynthesis, mevalonate pathway (M00095)
* C5 isoprenoid biosynthesis, non-mevalonate pathway (M00096)

Related pathways:
* Glycolysis / Gluconeogenesis; Steroid biosynthesis; Ubiquinone and other terpenoid-quinone biosynthesis; Cysteine and methionine metabolism; N-Glycan biosynthesis; Monoterpenoid biosynthesis; Diterpenoid biosynthesis; Carotenoid biosynthesis; Zeatin biosynthesis; Sesquiterpenoid and triterpenoid biosynthesis

References:
* Lange BM and Ghassemian M. Genome organization in Arabidopsis thaliana: a survey for genes involved in isoprenoid and chlorophyll metabolism. Plant Mol Biol 51:925-48 (2003) doi:10.1023/A:1023005504702
* Saiki R et al. Characterization of solanesyl and decaprenyl diphosphate synthases in mice and humans. FEBS J 272:5606-22 (2005) doi:10.1111/j.1742-4658.2005.04956.x
* Sato M et al. The yeast RER2 gene, identified by endoplasmic reticulum protein localization mutations, encodes cis-prenyltransferase, a key enzyme in dolichol synthesis. Mol Cell Biol 19:471-83 (1999) PMID:9858571
* Vannice JC et al. Identification in Haloferax volcanii of phosphomevalonate decarboxylase and isopentenyl phosphate kinase as catalysts of the terminal enzyme reactions in an  archaeal alternate mevalonate pathway. J Bacteriol 196:1055-63 (2014) doi:10.1128/JB.01230-13
